Organism: Arabidopsis thaliana
Source: MapMan bin assignment (PLAZA 5.0)

Cryptochrome-mediated photoperception (22):
AT1G10120, AT1G68920, AT2G42300, AT3G07340, AT3G23690, AT3G44450, AT3G52740, AT3G57800, AT5G48560, AT5G50915, AT5G62610, BEE1, BEE2, BEE3, BPEp, CES, CIB1, CIB5, CRY1, CRY2, CRY3, HBI1

Phototropin-mediated photoperception (8):
PKS2, PHOT1, PHOT2, PKS4, PKS1, RPT2, AT4G14480, AT1G18810

Zeitlupe-mediated photoperception (4):
- ZTL (Galactose oxidase/kelch repeat superfamily protein)
- GI (gigantea protein (GI))
- FKF1 (flavin-binding, kelch repeat, f box 1)
- LKP2 (LOV KELCH protein 2)

PLP-mediated photoperception (1):
- PLPB (PAS/LOV protein B)

MapMan bin: External stimuli response > light > UV-A/blue light
Identifier: 26.1.2
Parent bin: External stimuli response > light
Child terms with annotated genes: External stimuli response > light > UV-A/blue light > cryptochrome-mediated photoperception (22); External stimuli response > light > UV-A/blue light > phototropin-mediated photoperception (8); External stimuli response > light > UV-A/blue light > zeitlupe-mediated photoperception (4); External stimuli response > light > UV-A/blue light > PLP-mediated photoperception (1)
